A KEGG organism pathway
Organism: Sphingobacterium siyangense (Prokaryotes > Bacteria > Bacteroidota > Sphingobacterium)
The steps and any description are KEGG's general ones. This genome's genes are matched to them by orthology.

Reaction sequence 1
(1) Pimeloyl-[acyl-carrier protein] => 8-Amino-7-oxononanoate. Pimeloyl-[acyl-carrier protein] + L-Alanine <=> 8-Amino-7-oxononanoate + Acyl-carrier protein + CO2 (R10124, EC 2.3.1.47). Catalysed by 8-amino-7-oxononanoate synthase: JVX97_03410, JVX97_06420, JVX97_07310.
(2) New starting compound: Pimeloyl-CoA => 8-Amino-7-oxononanoate. Pimeloyl-CoA + L-Alanine <=> 8-Amino-7-oxononanoate + CoA + CO2 (R03210, EC 2.3.1.47). Catalysed by 8-amino-7-oxononanoate synthase: JVX97_03410, JVX97_06420, JVX97_07310.
(3) 8-Amino-7-oxononanoate => 7,8-Diaminononanoate. S-Adenosyl-L-methionine + 8-Amino-7-oxononanoate <=> S-Adenosyl-4-methylthio-2-oxobutanoate + 7,8-Diaminononanoate (R03231, EC 2.6.1.62). Catalysed by adenosylmethionine---8-amino-7-oxononanoate aminotransferase: bioA (JVX97_07315).
(4) 7,8-Diaminononanoate => Dethiobiotin. ATP + 7,8-Diaminononanoate + CO2 <=> ADP + Orthophosphate + Dethiobiotin (R03182, EC 6.3.3.3). Catalysed by dethiobiotin synthetase: bioD (JVX97_07295).
(5) Dethiobiotin => Biotin. Dethiobiotin + Sulfur donor + 2 S-Adenosyl-L-methionine + 2 e- + 2 H+ <=> Biotin + 2 L-Methionine + 2 5'-Deoxyadenosine (R01078, EC 2.8.1.6). Catalysed by biotin synthase: bioB (JVX97_07320).

Reaction sequence 2 (genes listed for only part of it)
(1) Malonyl-[acyl-carrier protein] => Malonyl-[acp] methyl ester. S-Adenosyl-L-methionine + Malonyl-[acyl-carrier protein] <=> S-Adenosyl-L-homocysteine + Malonyl-[acp] methyl ester (R09543, EC 2.1.1.197). Catalysed by malonyl-CoA O-methyltransferase: bioC (JVX97_07300).
(2) Malonyl-[acp] methyl ester => 3-Ketoglutaryl-[acp] methyl ester. Malonyl-[acp] methyl ester + Malonyl-[acyl-carrier protein] <=> 3-Ketoglutaryl-[acp] methyl ester + CO2 + Acyl-carrier protein (R10115, EC 2.3.1.179, 2.3.1.41). Catalysed by 3-oxoacyl-[acyl-carrier-protein] synthase I: JVX97_21150, JVX97_21850, JVX97_21890; 3-oxoacyl-[acyl-carrier-protein] synthase II: fabF (JVX97_22430), fabF (JVX97_00700).
(3) 3-Ketoglutaryl-[acp] methyl ester => 3-Hydroxyglutaryl-[acp] methyl ester. 3-Ketoglutaryl-[acp] methyl ester + NADPH + H+ <=> 3-Hydroxyglutaryl-[acp] methyl ester + NADP+ (R10116, EC 1.1.1.100). Catalysed by 3-oxoacyl-[acyl-carrier protein] reductase: fabG (JVX97_21845), fabG (JVX97_21975), JVX97_07235.
(4) 3-Hydroxyglutaryl-[acp] methyl ester => Enoylglutaryl-[acp] methyl ester. 3-Hydroxyglutaryl-[acp] methyl ester <=> Enoylglutaryl-[acp] methyl ester + H2O (R10117, EC 4.2.1.59). Catalysed by 3-hydroxyacyl-[acyl-carrier-protein] dehydratase: JVX97_21155, JVX97_21915.
(5) Enoylglutaryl-[acp] methyl ester => Glutaryl-[acp] methyl ester. Reaction R10118. No gene is listed for this step.
(6) Glutaryl-[acp] methyl ester => 3-Ketopimeloyl-[acp] methyl ester. Glutaryl-[acp] methyl ester + Malonyl-[acyl-carrier protein] <=> 3-Ketopimeloyl-[acp] methyl ester + CO2 + Acyl-carrier protein (R10119, EC 2.3.1.179, 2.3.1.41). Catalysed by 3-oxoacyl-[acyl-carrier-protein] synthase I: JVX97_21150, JVX97_21850, JVX97_21890; 3-oxoacyl-[acyl-carrier-protein] synthase II: fabF.
(7) 3-Ketopimeloyl-[acp] methyl ester => 3-Hydroxypimeloyl-[acp] methyl ester. 3-Ketopimeloyl-[acp] methyl ester + NADPH + H+ <=> 3-Hydroxypimeloyl-[acp] methyl ester + NADP+ (R10120, EC 1.1.1.100). Catalysed by 3-oxoacyl-[acyl-carrier protein] reductase: fabG, JVX97_07235.
(8) 3-Hydroxypimeloyl-[acp] methyl ester => Enoylpimeloyl-[acp] methyl ester. 3-Hydroxypimeloyl-[acp] methyl ester <=> Enoylpimeloyl-[acp] methyl ester + H2O (R10121, EC 4.2.1.59). Catalysed by 3-hydroxyacyl-[acyl-carrier-protein] dehydratase: JVX97_21155, JVX97_21915.
(9) Enoylpimeloyl-[acp] methyl ester => Pimeloyl-[acyl-carrier protein] methyl ester. Reaction R10122. No gene is listed for this step.
(10) Pimeloyl-[acyl-carrier protein] methyl ester => Pimeloyl-[acyl-carrier protein]. Reaction R09725. No gene is listed for this step.

Further reactions
- 8-Amino-7-(carboxyamino)nonanoate => Dethiobiotin. 8-Amino-7-(carboxyamino)nonanoate + ATP <=> Dethiobiotin + ADP + Orthophosphate (R12934, EC 6.3.3.3). Catalysed by dethiobiotin synthetase: bioD.
- Biotin => Biotinyl-5'-AMP. ATP + Biotin <=> Diphosphate + Biotinyl-5'-AMP (R01074, EC 6.3.4.15). Catalysed by BirA family transcriptional regulator, biotin operon repressor / biotin---[acetyl-CoA-carboxylase] ligase: JVX97_04095.
- Biotinyl-5'-AMP => Holo-[carboxylase]. Biotinyl-5'-AMP + Apo-[carboxylase] <=> AMP + Holo-[carboxylase] (R05145, EC 6.3.4.15). Catalysed by BirA family transcriptional regulator, biotin operon repressor / biotin---[acetyl-CoA-carboxylase] ligase: JVX97_04095.

Name of this pathway: Biotin metabolism - Sphingobacterium siyangense
KEGG pathway ssiy00780
Class: Metabolism > Metabolism of cofactors and vitamins

Modules complete in this genome
- Biotin biosynthesis, pimeloyl-ACP/CoA => biotin (M00123)
